One subsystem of EMBL GEMs Methylacidiphilum fumariolicum SolV, a genome-scale metabolic model of Methylacidiphilum fumariolicum SolV: 7 reactions and 4 genes.
The model file names no subsystems; reactions are grouped by the subsystem or pathway that their identifiers have in BiGG, VMH, KEGG or MetaCyc, so a group may be only a fragment of its pathway.

reaction | equation | compartment | EC | gene rule | PMID
L-alanine dehydrogenase | L-Alanine + H2O + NAD+ -> H+ + NADH + Ammonium + Pyruvate | cytosol | 1.4.1.1 | WP_009059443.1 | -
Citramalate synthase | Acetyl-CoA + H2O + Pyruvate -> CoA + H+ + Citramalate | cytosol | - | WP_009060415.1 | -
Citramalate dehydratase | Citramalate <-> H2O + Citraconate | cytosol | - | - | -
3-methylmalate hydratase | H2O + Citraconate <-> D-erythro-3-Methylmalate | cytosol | 4.2.1.35 | - | -
3-methylmalate dehydrogenase | NAD+ + D-erythro-3-Methylmalate -> H+ + NADH + 2-methyl-3-oxosuccinate | cytosol | 1.1.1 | WP_009059257.1 | -
2-methyl-3-oxosuccinate decarboxylation | H+ + 2-methyl-3-oxosuccinate -> 2-Oxobutanoate + CO2 | cytosol | 4.1.1.3 | none (spontaneous) | -
Ornithine transacetylase | N2-Acetyl-L-ornithine + L-Glutamate <-> N-Acetyl-L-glutamate + Ornithine | cytosol | 2.3.1.35 | WP_009058063.1 | -

Genes: WP_009059257.1, WP_009059443.1, WP_009060415.1, WP_009058063.1

Subsystem: Amino Acid Metabolism